# Citrate cycle (TCA cycle) - Lethenteron reissneri (Far Eastern brook lamprey)
KEGG pathway lrj00020
Organism: Lethenteron reissneri (Far Eastern brook lamprey) (Eukaryotes > Animals > other Vertebrates > Jawless fishes)
Derived from the reference map by orthology, which does not show that the pathway is active here.
Class: Metabolism > Carbohydrate metabolism

The citrate cycle (TCA cycle, Krebs cycle) is an important aerobic pathway for the final steps of the oxidation of carbohydrates and fatty acids. The cycle starts with acetyl-CoA, the activated form of acetate, derived from glycolysis and pyruvate oxidation for carbohydrates and from beta oxidation of fatty acids. The two-carbon acetyl group in acetyl-CoA is transferred to the four-carbon compound of oxaloacetate to form the six-carbon compound of citrate. In a series of reactions two carbons in citrate are oxidized to CO2 and the reaction pathway supplies NADH for use in the oxidative phosphorylation and other metabolic processes. The pathway also supplies important precursor metabolites including 2-oxoglutarate. At the end of the cycle the remaining four-carbon part is transformed back to oxaloacetate. According to the genome sequence data, many organisms seem to lack genes for the full cycle, but contain genes for specific segments.

## Citrate cycle (TCA cycle, Krebs cycle) (module M00009, complete in this genome)
Step 1: Acetyl-CoA + Oxaloacetate <=> Citrate. Citrate + CoA <=> Acetyl-CoA + H2O + Oxaloacetate (R00351, EC 2.3.3.1). Catalysed by citrate synthase: CS (133356341).
Step 2: Citrate <=> Isocitrate. Citrate <=> cis-Aconitate + H2O (R01325, EC 4.2.1.3). Catalysed by aconitate hydratase: 133343717, ACO1 (133346439), ACO2 (133358670). Then: Isocitrate <=> cis-Aconitate + H2O (R01900, EC 4.2.1.3). Catalysed by aconitate hydratase: 133343717, ACO1, ACO2. Alternatively: Citrate <=> Isocitrate (R01324, EC 4.2.1.3). Catalysed by aconitate hydratase: 133343717, ACO1, ACO2.
Step 3: Isocitrate => 2-Oxoglutarate. Isocitrate + NADP+ <=> Oxalosuccinate + NADPH + H+ (R01899, EC 1.1.1.42). Catalysed by isocitrate dehydrogenase: IDH2 (133351000), IDH1 (133356480). Then: Oxalosuccinate <=> 2-Oxoglutarate + CO2 (R00268, EC 1.1.1.42). Catalysed by isocitrate dehydrogenase: IDH2, IDH1. Alternatively: Isocitrate + NADP+ <=> 2-Oxoglutarate + CO2 + NADPH + H+ (R00267, EC 1.1.1.42). Catalysed by isocitrate dehydrogenase: IDH2, IDH1. Alternatively: Isocitrate + NAD+ <=> 2-Oxoglutarate + CO2 + NADH + H+ (R00709, EC 1.1.1.41). Catalysed by isocitrate dehydrogenase (NAD+): 133343801, 133351959, IDH3G (133355463).
Step 4: 2-Oxoglutarate + Enzyme N6-(lipoyl)lysine => [Dihydrolipoyllysine-residue succinyltransferase] S-succinyldihydrolipoyllysine. 2-Oxoglutarate + Thiamin diphosphate <=> 3-Carboxy-1-hydroxypropyl-ThPP + CO2 (R00621, EC 1.2.4.2). Catalysed by 2-oxoglutarate dehydrogenase E1 component: 133341899. Then: 3-Carboxy-1-hydroxypropyl-ThPP + Enzyme N6-(lipoyl)lysine <=> [Dihydrolipoyllysine-residue succinyltransferase] S-succinyldihydrolipoyllysine + Thiamin diphosphate (R03316, EC 1.2.4.2). Catalysed by 2-oxoglutarate dehydrogenase E1 component: 133341899. Alternatively: 2-Oxoglutarate + Enzyme N6-(lipoyl)lysine <=> [Dihydrolipoyllysine-residue succinyltransferase] S-succinyldihydrolipoyllysine + CO2 (R01700, EC 1.2.4.2). Catalysed by 2-oxoglutarate dehydrogenase E1 component: 133341899.
Step 5: [Dihydrolipoyllysine-residue succinyltransferase] S-succinyldihydrolipoyllysine <=> Succinyl-CoA + Enzyme N6-(dihydrolipoyl)lysine. Succinyl-CoA + Enzyme N6-(dihydrolipoyl)lysine <=> CoA + [Dihydrolipoyllysine-residue succinyltransferase] S-succinyldihydrolipoyllysine (R02570, EC 2.3.1.61). Catalysed by 2-oxoglutarate dehydrogenase E2 component (dihydrolipoamide succinyltransferase): DLST (133356381).
Step 6: Enzyme N6-(dihydrolipoyl)lysine <=> Enzyme N6-(lipoyl)lysine. Enzyme N6-(dihydrolipoyl)lysine + NAD+ <=> Enzyme N6-(lipoyl)lysine + NADH + H+ (R07618, EC 1.8.1.4). Catalysed by dihydrolipoyl dehydrogenase: DLD (133351773).
Step 7: Succinyl-CoA <=> Succinate. GTP + Succinate + CoA <=> GDP + Orthophosphate + Succinyl-CoA (R00432, EC 6.2.1.4). Catalysed by succinyl-CoA synthetase alpha subunit: SUCLG1 (133343476); succinyl-CoA synthetase beta subunit: SUCLG2 (133355398), 133357269, SUCLA2 (133357270). Alternatively: ITP + Succinate + CoA <=> IDP + Orthophosphate + Succinyl-CoA (R00727, EC 6.2.1.4). Catalysed by succinyl-CoA synthetase alpha subunit: SUCLG1; succinyl-CoA synthetase beta subunit: SUCLG2, 133357269, SUCLA2.
Step 8: Succinate <=> Fumarate. Quinone + Succinate <=> Hydroquinone + Fumarate (R02164, EC 1.3.5.1). Catalysed by succinate dehydrogenase (ubiquinone) flavoprotein subunit: SDHA (133349632); succinate dehydrogenase (ubiquinone) iron-sulfur subunit: SDHB (133339541); succinate dehydrogenase (ubiquinone) cytochrome b560 subunit: SDHC (133347474); succinate dehydrogenase (ubiquinone) membrane anchor subunit: SDHD (133347764).
Step 9: Fumarate <=> (S)-Malate. (S)-Malate <=> Fumarate + H2O (R01082, EC 4.2.1.2). Catalysed by fumarate hydratase, class II: FH (133341184).
Step 10: (S)-Malate <=> Oxaloacetate. (S)-Malate + NAD+ <=> Oxaloacetate + NADH + H+ (R00342, EC 1.1.1.37). Catalysed by malate dehydrogenase: MDH1 (133347344); malate dehydrogenase: MDH2 (133348294).

## Further reactions
* Pyruvate + Thiamin diphosphate => 2-(alpha-Hydroxyethyl)thiamine diphosphate. Pyruvate + Thiamin diphosphate <=> 2-(alpha-Hydroxyethyl)thiamine diphosphate + CO2 (R00014, EC 1.2.4.1). Catalysed by pyruvate dehydrogenase E1 component subunit beta: PDHB (133356461).
* 2-(alpha-Hydroxyethyl)thiamine diphosphate + Enzyme N6-(lipoyl)lysine <=> [Dihydrolipoyllysine-residue acetyltransferase] S-acetyldihydrolipoyllysine + Thiamin diphosphate (R03270, EC 1.2.4.1). Catalysed by pyruvate dehydrogenase E1 component subunit beta: PDHB.
* [Dihydrolipoyllysine-residue acetyltransferase] S-acetyldihydrolipoyllysine <=> Acetyl-CoA + Enzyme N6-(dihydrolipoyl)lysine. Acetyl-CoA + Enzyme N6-(dihydrolipoyl)lysine <=> CoA + [Dihydrolipoyllysine-residue acetyltransferase] S-acetyldihydrolipoyllysine (R02569, EC 2.3.1.12). Catalysed by pyruvate dehydrogenase E2 component (dihydrolipoyllysine-residue acetyltransferase): 133339247, 133358575.
* Acetyl-CoA + Oxaloacetate <=> Citrate. ATP + Citrate + CoA <=> ADP + Orthophosphate + Acetyl-CoA + Oxaloacetate (R00352, EC 2.3.3.8). Catalysed by ATP citrate (pro-S)-lyase: 133344807, 133345095.
* Oxaloacetate => Phosphoenolpyruvate. GTP + Oxaloacetate <=> GDP + Phosphoenolpyruvate + CO2 (R00431, EC 4.1.1.32). Catalysed by phosphoenolpyruvate carboxykinase (GTP): 133354919.
* Oxaloacetate => Phosphoenolpyruvate. ITP + Oxaloacetate <=> IDP + Phosphoenolpyruvate + CO2 (R00726, EC 4.1.1.32). Catalysed by phosphoenolpyruvate carboxykinase (GTP): 133354919.
* Pyruvate => Oxaloacetate. ATP + Pyruvate + HCO3- <=> ADP + Orthophosphate + Oxaloacetate (R00344, EC 6.4.1.1). Catalysed by pyruvate carboxylase: 133342275.

## Compounds on the reference map, across all species
Pyruvate; Acetyl-CoA; 2-Oxoglutarate; Oxaloacetate; Succinate; Thiamin diphosphate; Phosphoenolpyruvate; Succinyl-CoA; Fumarate; (S)-Malate; Citrate; Isocitrate; cis-Aconitate; 2-(alpha-Hydroxyethyl)thiamine diphosphate; Oxalosuccinate; 3-Carboxy-1-hydroxypropyl-ThPP; Enzyme N6-(lipoyl)lysine; Enzyme N6-(dihydrolipoyl)lysine; [Dihydrolipoyllysine-residue succinyltransferase] S-succinyldihydrolipoyllysine; [Dihydrolipoyllysine-residue acetyltransferase] S-acetyldihydrolipoyllysine

## Modules complete in this genome
* Citrate cycle, first carbon oxidation, oxaloacetate => 2-oxoglutarate (M00010)
* Citrate cycle, second carbon oxidation, 2-oxoglutarate => oxaloacetate (M00011)
* Gluconeogenesis, oxaloacetate => fructose-6P (M00003)
* Citrate cycle (TCA cycle, Krebs cycle) (M00009)

## Related pathways
* Glycolysis / Gluconeogenesis; Ascorbate and aldarate metabolism; Fatty acid biosynthesis; Fatty acid elongation; Fatty acid degradation; Oxidative phosphorylation; Arginine biosynthesis; Alanine, aspartate and glutamate metabolism; Valine, leucine and isoleucine degradation; Tyrosine metabolism; D-Amino acid metabolism; Glyoxylate and dicarboxylate metabolism
